AGORA2 Lachnospiraceae nov ERR1022380: Cell wall biosynthesis
Organism: Lachnospiraceae nov ERR1022380
41 reactions and 29 genes.
Reactions are grouped by the subsystem they have in other AGORA2 strains.

1. CDP-glycerol polyglycerophosphate glycerophosphotransferase (CDPGLYCGPT)
   N-Acetyl-beta-D-mannosaminyl-1,4-N-acetyl-D- glucosaminyldiphosphoundecaprenol + 45 CDPglycerol <-> 45 CMP + 45 H+ + Prenol-45n teichoic acid  (cytoplasm)
   Genes: unknown gene and ERR1022380.contigs.RAST.CDS.2581

2. D-alanine-polyphosphoribitol ligase (ALAPGPL)
   45 D-alanine + 45 ATP + Prenol-45n teichoic acid -> 45 AMP + 45 H2O + 45 Diphosphate + Prenol-45n teichoic acid-alanine substituted  (cytoplasm)

3. Teichoic acid D-alanine substituted export (TECAAE)
   Peptidoglycan polymer (n-1 subunits) + Prenol-45n teichoic acid-alanine substituted <-> glycerol teichoic acid (n=45), linked, D-ala substituted + Undecaprenyl phosphate  (cytoplasm)
   Genes: ERR1022380.contigs.RAST.CDS.4432 and ERR1022380.contigs.RAST.CDS.4455

4. UDP-N-acetylglucosamine:undecaprenylphosphate N-acetylglucosamine -1-phosphate transferase (ACGAMT), EC 2.7.8.33
   UDP-N-acetyl-alpha-D-glucosamine(2-) + Undecaprenyl phosphate -> UMP + Undecaprenyl diphospho N-acetyl-glucosamine  (cytoplasm)

5. Minor teichoic acid synthesis (n=30) (TECA4S)
   H2O + 30 UDP-N-acetyl-D-galactosamine(2-) + 30 UDPglucose <-> minor teichoic acid (acetylgalactosamine glucose phosphate, n=30) + 30 UDP + 30 UMP  (cytoplasm)
   Genes: ERR1022380.contigs.RAST.CDS.1235

6. teichuronic acid n=45 unlinked GalNAc-GlcA repeated (TEICH45)
   45 UDP-N-acetyl-D-galactosamine(2-) + 45 UDP-D-glucuronate <-> 45 H+ + teichuronic acid (GlcA + GalNac, 45 repeating unit) + 45 UDP + 45 UMP  (cytoplasm)
   Genes: unknown genes and ERR1022380.contigs.RAST.CDS.3963 and unknown genes

7. phospho-N-acetylmuramoyl-pentapeptide-transferase (gamma-glutamate) (PAPPT2), EC 2.7.8.13
   UDP-N-acetylmuramoyl-L-alanyl-gamma-D-glutamyl-L-lysyl-D-alanyl-D-alanine + Undecaprenyl phosphate -> Undecaprenyl-diphospho-N-acetylmuramoyl-L-alanyl-gamma-D-glutamyl-L-lysyl-D-alanyl-D-alanine + UMP  (cytoplasm)
   Genes: ERR1022380.contigs.RAST.CDS.3041

8. UDP-N-acetylglucosamine-N-acetylmuramyl-(pentapeptide)pyrophosphoryl-undecaprenol N-acetylglucosamine transferase (UAGPT2), EC 2.4.1.227
   Undecaprenyl-diphospho-N-acetylmuramoyl-L-alanyl-gamma-D-glutamyl-L-lysyl-D-alanyl-D-alanine + UDP-N-acetyl-alpha-D-glucosamine(2-) -> H+ + Undecaprenyl-diphospho-N-acetylmuramoyl-(N-acetylglucosamine)-L-alanyl-gamma-D-glutamyl-L-lysyl-D-alanyl-D-alanine + UDP  (cytoplasm)
   Genes: ERR1022380.contigs.RAST.CDS.3856

9. glutamine synthetase (uaaGgla) (GLNSP2), EC 6.3.1.2
   ATP + Ammonium + Undecaprenyl-diphospho-N-acetylmuramoyl-(N-acetylglucosamine)-L-alanyl-gamma-D-glutamyl-L-lysyl-D-alanyl-D-alanine -> ADP + H+ + phosphate + Undecaprenyl-diphospho-N-acetylmuramoyl-(N-acetylglucosamine)-L-alanyl-D-isoglutaminyl-L-lysyl-D-alanyl-D-alanine  (cytoplasm)
   Genes: ERR1022380.contigs.RAST.CDS.1921 or ERR1022380.contigs.RAST.CDS.2473

10. phospho-N-acetylmuramoyl-pentapeptide-transferase (meso-2,6-diaminopimelate) (PAPPT3), EC 2.7.8.13
   Undecaprenyl phosphate + UDP-N-acetylmuramoyl-L-alanyl-D-glutamyl-meso-2,6-diaminopimeloyl-D-alanyl-D-alanine -> Undecaprenyl-diphospho-N-acetylmuramoyl-L-alanyl-D-glutamyl-meso-2,6-diaminopimeloyl-D-alanyl-D-alanine + UMP  (cytoplasm)
   Genes: ERR1022380.contigs.RAST.CDS.3041

11. UDP-N-acetylglucosamine-N-acetylmuramyl-(pentapeptide)pyrophosphoryl-undecaprenol N-acetylglucosamine transferase (UAGPT3), EC 2.4.1.227
   UDP-N-acetyl-alpha-D-glucosamine(2-) + Undecaprenyl-diphospho-N-acetylmuramoyl-L-alanyl-D-glutamyl-meso-2,6-diaminopimeloyl-D-alanyl-D-alanine -> H+ + Undecaprenyl-diphospho-N-acetylmuramoyl-(N-acetylglucosamine)-L-ala-D-glu-meso-2,6-diaminopimeloyl-D-ala-D-ala + UDP  (cytoplasm)
   Genes: ERR1022380.contigs.RAST.CDS.3856

12. glutamine synthetase (uaagmda) (GLNSP3), EC 6.3.1.2
   ATP + Ammonium + Undecaprenyl-diphospho-N-acetylmuramoyl-(N-acetylglucosamine)-L-ala-D-glu-meso-2,6-diaminopimeloyl-D-ala-D-ala -> ADP + H+ + phosphate + Undecaprenyl-diphospho-N-acetylmuramoyl-(N-acetylglucosamine)-L-alanyl-D-glutaminyl-meso-2,6-diaminopimeloyl-D-alanyl-D-alanine  (cytoplasm)
   Genes: ERR1022380.contigs.RAST.CDS.2473 or ERR1022380.contigs.RAST.CDS.1921

13. Peptidoglycan subunit synthesis (PEPGLY)
   Peptidoglycan polymer (n-1 subunits) + H+ + Undecaprenyl-diphospho-N-acetylmuramoyl-(N-acetylglucosamine)-L-ala-D-glu-meso-2,6-diaminopimeloyl-D-ala-D-ala -> Peptidoglycan polymer (n subunits) + CO2 + Undecaprenyl diphosphate  (cytoplasm)
   Genes: ERR1022380.contigs.RAST.CDS.2281 or ERR1022380.contigs.RAST.CDS.3153 or ERR1022380.contigs.RAST.CDS.3415

14. undecaprenyl-diphosphatase (UDCPDP), EC 3.6.1.27
   H2O + Undecaprenyl diphosphate -> H+ + phosphate + Undecaprenyl phosphate  (cytoplasm)
   Genes: ERR1022380.contigs.RAST.CDS.2302 or ERR1022380.contigs.RAST.CDS.370

15. Teichoic acid glucose substituted export (TECAGE)
   Peptidoglycan polymer (n-1 subunits) + Prenol-45n teichoic acid-glucose substituted <-> glycerol teichoic acid (n=45), linked, glucose substituted + Undecaprenyl phosphate  (cytoplasm)
   Genes: ERR1022380.contigs.RAST.CDS.4455 and ERR1022380.contigs.RAST.CDS.4432

16. Teichoic acid unsubstituted export (TECAUE)
   Peptidoglycan polymer (n-1 subunits) + Prenol-45n teichoic acid <-> glycerol teichoic acid (n=45), linked, unsubstituted + Undecaprenyl phosphate  (cytoplasm)
   Genes: ERR1022380.contigs.RAST.CDS.4432 and ERR1022380.contigs.RAST.CDS.4455

17. Polyglycerol-phosphate alpha-glucosyltransferase (PGPGT)
   Prenol-45n teichoic acid + 45 UDPglucose <-> 45 H+ + Prenol-45n teichoic acid-glucose substituted + 45 UDP  (cytoplasm)

18. Ethanolamine ammonia-lyase (ETHAAL), EC 4.3.1.7
   Ethanolamine -> Acetaldehyde + Ammonium  (cytoplasm)
   Genes: ERR1022380.contigs.RAST.CDS.4570 or ERR1022380.contigs.RAST.CDS.4569

19. glucosamine-1-phosphate N-acetyltransferase (G1PACT), EC 2.3.1.157
   Acetyl-CoA + D-Glucosamine 1-phosphate -> N-Acetyl-D-glucosamine 1-phosphate + CoA + H+  (cytoplasm)
   Genes: ERR1022380.contigs.RAST.CDS.1427 and unknown gene

20. glutamine synthetase (uaaAgld) (GLNSP1), EC 6.3.1.2
   ATP + Ammonium + Undecaprenyl-diphospho-N-acetylmuramoyl-(N-acetylglucosamine)-L-alanyl-D-glutamyl-L-lysyl-D-alanyl-D-alanine -> ADP + H+ + phosphate + Undecaprenyl-diphospho-N-acetylmuramoyl-(N-acetylglucosamine)-L-alanyl-D-glutaminyl-L-lysyl-D-alanyl-D-alanine  (cytoplasm)
   Genes: ERR1022380.contigs.RAST.CDS.2473 or ERR1022380.contigs.RAST.CDS.1921

21. Hexadecanoyl(palmitoyl)-glycerol-3-phosphate O-acyltransferase (HDG3PACT)
   Glycerol 3-phosphate + fa6coa,Iso-C16:0 CoA Isohexadecanoyl-CoA <-> 1-hexadecanoyl-sn-glycerol 3-phosphate + CoA  (cytoplasm)
   Genes: ERR1022380.contigs.RAST.CDS.1686 and ERR1022380.contigs.RAST.CDS.1492

22. phosphoglucosamine mutase (PGAMT), EC 5.4.2.10
   D-Glucosamine 1-phosphate <-> D-Glucosamine 6-phosphate  (cytoplasm)
   Genes: ERR1022380.contigs.RAST.CDS.3489 or ERR1022380.contigs.RAST.CDS.2284

23. Stearoyl-glycerol-3-phosphate O-acyltransferase (SGAT)
   Glycerol 3-phosphate + Stearoyl-CoA (n-C18:0CoA) -> 1-octadecanoyl-sn-glycerol 3-phosphate + CoA  (cytoplasm)
   Genes: ERR1022380.contigs.RAST.CDS.1686 and ERR1022380.contigs.RAST.CDS.1492

24. Tetradecanoyl-CoA(myristoyl)-glycerol-3-phosphate O-acyltransferase (TDG3PACT)
   Glycerol 3-phosphate + Tetradecanoyl-CoA (n-C14:0CoA) <-> 1-tetradecanoyl-sn-glycerol 3-phosphate + CoA  (cytoplasm)
   Genes: ERR1022380.contigs.RAST.CDS.1686 and ERR1022380.contigs.RAST.CDS.1492

25. DTDP-4-Dehydrorhamnose 3, 5-Epimerase (TDPDRE), EC 5.1.3.13
   dTDP-4-dehydro-6-deoxy-alpha-D-glucose(2-) -> dTDP-4-dehydro-6-deoxy-L-mannose(2-)  (cytoplasm)
   Genes: ERR1022380.contigs.RAST.CDS.4431

26. myristoyl-lipoteichoic acid synthesis (n=24), linked, unsubstituted (TECA1S140), EC 2.7.8.12
   24 CDPglycerol + Diglucosyl-1,2 dimyristoylglycerol <-> 24 CMP + 24 H+ + Myristoyllipoteichoic acid (n=24), linked, unsubstituted  (cytoplasm)
   Genes: ERR1022380.contigs.RAST.CDS.2581

27. palmitoyl-lipoteichoic acid synthesis (n=24), linked, unsubstituted (TECA1S160), EC 2.7.8.12
   24 CDPglycerol + Diglucosyl-1,2 dipalmitoylglycerol <-> 24 CMP + 24 H+ + Palmitoyllipoteichoic acid (n=24), linked, unsubstituted  (cytoplasm)
   Genes: ERR1022380.contigs.RAST.CDS.2581

28. stearoyl-lipoteichoic acid synthesis (n=24), linked, unsubstituted (TECA1S180), EC 2.7.8.12
   24 CDPglycerol + Diglucosyl-1,2 distearoylglycerol <-> 24 CMP + 24 H+ + Stearoyllipoteichoic acid (n=24), linked, unsubstituted  (cytoplasm)
   Genes: ERR1022380.contigs.RAST.CDS.2581

29. anteisopentadecanoyl-lipoteichoic acid synthesis (n=24), linked, unsubstituted (TECA1SAI15), EC 2.7.8.12
   24 CDPglycerol + Diglucosyl-1,2 dianteisopentadecanoylglycerol <-> Anteisopentadecanoyllipoteichoic acid (n=24), linked, unsubstituted + 24 CMP + 24 H+  (cytoplasm)
   Genes: ERR1022380.contigs.RAST.CDS.2581

30. anteisoheptadecanoyl-lipoteichoic acid synthesis (n=24), linked, unsubstituted (TECA1SAI17), EC 2.7.8.12
   24 CDPglycerol + Diglucosyl-1,2 dianteisoheptadecanoylglycerol <-> Anteisoheptadecanoyllipoteichoic acid (n=24), linked, unsubstituted + 24 CMP + 24 H+  (cytoplasm)
   Genes: ERR1022380.contigs.RAST.CDS.2581

31. isotetradecanoyl-lipoteichoic acid synthesis (n=24), linked, unsubstituted (TECA1SI14), EC 2.7.8.12
   24 CDPglycerol + Diglucosyl-1,2 diisotetradecanoylglycerol <-> 24 CMP + 24 H+ + Isotetradecanoyllipoteichoic acid (n=24), linked, unsubstituted  (cytoplasm)
   Genes: ERR1022380.contigs.RAST.CDS.2581

32. isopentadecanoyl-lipoteichoic acid synthesis (n=24), linked, unsubstituted (TECA1SI15), EC 2.7.8.12
   24 CDPglycerol + Diglucosyl-1,2 diisopentadecanoylglycerol <-> 24 CMP + 24 H+ + Isopentadecanoyllipoteichoic acid (n=24), linked, unsubstituted  (cytoplasm)
   Genes: ERR1022380.contigs.RAST.CDS.2581

33. isohexadecanoyl-lipoteichoic acid synthesis (n=24), linked, unsubstituted (TECA1SI16), EC 2.7.8.12
   24 CDPglycerol + Diglucosyl-1,2 diisohexadecanoylglycerol <-> 24 CMP + 24 H+ + Isohexadecanoyllipoteichoic acid (n=24), linked, unsubstituted  (cytoplasm)
   Genes: ERR1022380.contigs.RAST.CDS.2581

34. isoheptadecanoyl-lipoteichoic acid synthesis (n=24), linked, unsubstituted (TECA1SI17), EC 2.7.8.12
   24 CDPglycerol + Diglucosyl-1,2 diisoheptadecanoylglycerol <-> 24 CMP + 24 H+ + Isoheptadecanoyllipoteichoic acid (n=24), linked, unsubstituted  (cytoplasm)
   Genes: ERR1022380.contigs.RAST.CDS.2581

35. UDP-N-acetylenolpyruvoylglucosamine reductase (UAPGR), EC 1.1.1.158
   H+ + NADPH + UDP-N-acetyl-3-O-(1-carboxyvinyl)-D-glucosamine -> NADP+ + UDP-N-acetylmuramate  (cytoplasm)
   Genes: ERR1022380.contigs.RAST.CDS.1738

36. UDP-N-acetylmuramoyl-L-alanine synthetase (UAMAS), EC 6.3.2.8
   L-alanine + ATP + UDP-N-acetylmuramate -> ADP + H+ + phosphate + UDP-N-acetylmuramoyl-L-alanine  (cytoplasm)
   Genes: ERR1022380.contigs.RAST.CDS.3796

37. UDP-N-acetylmuramoyl-L-alanyl-D-glutamate synthetase (UAMAGS), EC 6.3.2.9
   ATP + D-Glutamate + UDP-N-acetylmuramoyl-L-alanine -> ADP + H+ + phosphate + UDP-N-acetylmuramoyl-L-alanyl-D-glutamate  (cytoplasm)
   Genes: ERR1022380.contigs.RAST.CDS.3042

38. UDP-N-acetylmuramoyl-L-alanyl-D-glutamyl-meso-2,6-diaminopimelate synthetase (UAAGDS), EC 6.3.2.13
   meso-2,6-Diaminoheptanedioate + ATP + UDP-N-acetylmuramoyl-L-alanyl-D-glutamate -> ADP + H+ + phosphate + UDP-N-acetylmuramoyl-L-alanyl-D-gamma-glutamyl-meso-2,6-diaminopimelate  (cytoplasm)
   Genes: ERR1022380.contigs.RAST.CDS.3987

39. UDP-N-acetylmuramoyl-L-alanyl-D-glutamyl-meso-2,6-diaminopimeloyl-D-alanyl-D-alanine synthetase (UGMDDS), EC 6.3.2.15
   D-Alanyl-D-alanine + ATP + UDP-N-acetylmuramoyl-L-alanyl-D-gamma-glutamyl-meso-2,6-diaminopimelate -> ADP + H+ + phosphate + UDP-N-acetylmuramoyl-L-alanyl-D-glutamyl-meso-2,6-diaminopimeloyl-D-alanyl-D-alanine  (cytoplasm)

40. Undecaprenyl diphosphate synthase (UDCPDPS), EC 2.5.1.31
   Farnesyl diphosphate + 8 Isopentenyl diphosphate -> 8 Diphosphate + Undecaprenyl diphosphate  (cytoplasm)
   Genes: ERR1022380.contigs.RAST.CDS.1252 or ERR1022380.contigs.RAST.CDS.3899

41. URFGTT, EC 2.1.1.-
   2-Octaprenyl-6-methoxy-1,4-benzoquinone + S-Adenosyl-L-methionine -> 2-Octaprenyl-3-methyl-6-methoxy-1,4-benzoquinone + S-Adenosyl-L-homocysteine + H+  (cytoplasm)
   Genes: ERR1022380.contigs.RAST.CDS.2293

Genes: ERR1022380.contigs.RAST.CDS.2581, ERR1022380.contigs.RAST.CDS.4570, ERR1022380.contigs.RAST.CDS.4569, ERR1022380.contigs.RAST.CDS.1427, ERR1022380.contigs.RAST.CDS.2473, ERR1022380.contigs.RAST.CDS.1921, ERR1022380.contigs.RAST.CDS.1686, ERR1022380.contigs.RAST.CDS.1492, ERR1022380.contigs.RAST.CDS.3041, ERR1022380.contigs.RAST.CDS.2281, ERR1022380.contigs.RAST.CDS.3153, ERR1022380.contigs.RAST.CDS.3415, ERR1022380.contigs.RAST.CDS.3489, ERR1022380.contigs.RAST.CDS.2284, ERR1022380.contigs.RAST.CDS.4431, ERR1022380.contigs.RAST.CDS.1235, ERR1022380.contigs.RAST.CDS.4432, ERR1022380.contigs.RAST.CDS.4455, ERR1022380.contigs.RAST.CDS.3963, ERR1022380.contigs.RAST.CDS.3987, ERR1022380.contigs.RAST.CDS.3856, ERR1022380.contigs.RAST.CDS.3042, ERR1022380.contigs.RAST.CDS.3796, ERR1022380.contigs.RAST.CDS.1738, ERR1022380.contigs.RAST.CDS.2302, ERR1022380.contigs.RAST.CDS.370, ERR1022380.contigs.RAST.CDS.1252, ERR1022380.contigs.RAST.CDS.3899, ERR1022380.contigs.RAST.CDS.2293